Butanoate metabolism - Roseomonas gilardii
KEGG pathway rgi00650
Organism: Roseomonas gilardii (Prokaryotes > Bacteria > Alphaproteobacteria > Roseomonas)
Genes are placed on KEGG's reference pathway by orthology. The organism may not use every step.
Class: Metabolism > Carbohydrate metabolism

GABA (gamma-Aminobutyrate) shunt (module M00027, partly present):
Step 1: L-Glutamate => 4-Aminobutanoate. Reaction R00261. No gene is listed for this step.
Step 2: 4-Aminobutanoate <=> Succinate semialdehyde. 4-Aminobutanoate + Pyruvate <=> Succinate semialdehyde + L-Alanine (R10178, EC 2.6.1.96). Catalysed by 4-aminobutyrate---pyruvate transaminase: RGI145_10140.
Step 3: Succinate semialdehyde => Succinate. Succinate semialdehyde + NAD+ + H2O <=> Succinate + NADH + H+ (R00713, EC 1.2.1.16). Catalysed by succinate-semialdehyde dehydrogenase / glutarate-semialdehyde dehydrogenase: RGI145_10175, RGI145_17225. Alternatively: Succinate semialdehyde + NADP+ + H2O <=> Succinate + NADPH + H+ (R00714, EC 1.2.1.16, 1.2.1.79). Catalysed by succinate-semialdehyde dehydrogenase / glutarate-semialdehyde dehydrogenase: RGI145_10175, RGI145_17225.

Ketone body biosynthesis, acetyl-CoA => acetoacetate/3-hydroxybutyrate/acetone (module M00088, partly present):
Step 1: Acetyl-CoA <=> Acetoacetyl-CoA. 2 Acetyl-CoA <=> CoA + Acetoacetyl-CoA (R00238, EC 2.3.1.16, 2.3.1.9). Catalysed by acetyl-CoA C-acetyltransferase: RGI145_18540, RGI145_19985, RGI145_00225.
Step 2: Acetoacetyl-CoA + Acetyl-CoA => (S)-3-Hydroxy-3-methylglutaryl-CoA. Reaction R01978. No gene is listed for this step.
Step 3: (S)-3-Hydroxy-3-methylglutaryl-CoA => Acetoacetate + Acetyl-CoA. (S)-3-Hydroxy-3-methylglutaryl-CoA <=> Acetyl-CoA + Acetoacetate (R01360, EC 4.1.3.4). Catalysed by hydroxymethylglutaryl-CoA lyase: RGI145_16350.
Step 4: Acetoacetate <=> (R)-3-Hydroxybutanoate. (R)-3-Hydroxybutanoate + NAD+ <=> Acetoacetate + NADH + H+ (R01361, EC 1.1.1.30). Catalysed by 3-hydroxybutyrate dehydrogenase: RGI145_07055, RGI145_20820.
Step 5: From the product of step 3: Acetoacetate => Acetone. Reaction R01366. No gene is listed for this step.

Further reactions:
Acetoacetate <=> Acetoacetyl-CoA. Succinyl-CoA + Acetoacetate <=> Succinate + Acetoacetyl-CoA (R00410, EC 2.8.3.5). Catalysed by 3-oxoacid CoA-transferase subunit A: RGI145_01520; 3-oxoacid CoA-transferase subunit B: RGI145_01515.
Succinate <=> Fumarate. Quinone + Succinate <=> Hydroquinone + Fumarate (R02164, EC 1.3.5.1). Catalysed by succinate dehydrogenase flavoprotein subunit: RGI145_16045; succinate dehydrogenase cytochrome b subunit: RGI145_16035; succinate dehydrogenase membrane anchor subunit: RGI145_16040.
(R)-Malate <=> Pyruvate. (R)-Malate + NAD+ <=> Pyruvate + CO2 + NADH + H+ (R00215, EC 1.1.1.83). Catalysed by tartrate dehydrogenase/decarboxylase / D-malate dehydrogenase: RGI145_06395, RGI145_10075.
Pyruvate => (S)-2-Acetolactate. (S)-2-Acetolactate + CO2 <=> 2 Pyruvate (R00226, EC 2.2.1.6). Catalysed by acetolactate synthase I/II/III large subunit: RGI145_05405, RGI145_16440, RGI145_18865, RGI145_20010; acetolactate synthase I/III small subunit: RGI145_05410.
Crotonoyl-CoA <=> (S)-3-Hydroxybutanoyl-CoA. (S)-3-Hydroxybutanoyl-CoA <=> Crotonoyl-CoA + H2O (R03026, EC 4.2.1.17). Catalysed by enoyl-CoA hydratase: RGI145_12055.
(S)-3-Hydroxybutanoyl-CoA <=> Acetoacetyl-CoA. (S)-3-Hydroxybutanoyl-CoA + NAD+ <=> Acetoacetyl-CoA + NADH + H+ (R01975, EC 1.1.1.35). Catalysed by 3-hydroxyacyl-CoA dehydrogenase: RGI145_00235, RGI145_00955.
(S)-3-Hydroxybutanoyl-CoA <=> Acetoacetyl-CoA. (S)-3-Hydroxybutanoyl-CoA + NADP+ <=> Acetoacetyl-CoA + NADPH + H+ (R01976, EC 1.1.1.157). Catalysed by 3-hydroxybutyryl-CoA dehydrogenase: RGI145_04075.
(R)-3-Hydroxybutanoyl-CoA <=> Acetoacetyl-CoA. (R)-3-Hydroxybutanoyl-CoA + NADP+ <=> Acetoacetyl-CoA + NADPH + H+ (R01977, EC 1.1.1.36). Catalysed by acetoacetyl-CoA reductase: RGI145_18575.
(R)-3-Hydroxybutanoyl-CoA <=> Crotonoyl-CoA. (R)-3-Hydroxybutanoyl-CoA <=> Crotonoyl-CoA + H2O (R03027, EC 4.2.1.55). Catalysed by 3-hydroxybutyryl-CoA dehydratase: RGI145_20615, RGI145_20620.
(R)-3-Hydroxybutanoyl-CoA <=> Poly-beta-hydroxybutyrate. n (R)-3-Hydroxybutanoyl-CoA <=> Poly-beta-hydroxybutyrate + n CoA (R04254, EC 2.3.1.304). Catalysed by poly[(R)-3-hydroxyalkanoate] polymerase subunit PhaC: RGI145_06950, RGI145_18520.
Poly-beta-hydroxybutyrate <=> (R)-3-((R)-3-Hydroxybutanoyloxy)butanoate. Poly-beta-hydroxybutyrate + H2O <=> Poly[(R)-3-hydroxybutanoate]x + (R)-3-((R)-3-Hydroxybutanoyloxy)butanoate (R05118, EC 3.1.1.75). Catalysed by poly(3-hydroxybutyrate) depolymerase: RGI145_03030, RGI145_06735.

Compounds on the reference map, across all species:
Pyruvate; Acetyl-CoA; L-Glutamate; 2-Oxoglutarate; Succinate; Succinyl-CoA; Fumarate; Methanol; Butanoyl-CoA; Acetoacetate; Acetone; Succinate semialdehyde; Butanoic acid; Acetoacetyl-CoA; 4-Aminobutanoate; (S)-3-Hydroxy-3-methylglutaryl-CoA; (R)-Malate; Diacetyl; (R)-Acetoin; Crotonoyl-CoA; 4-Hydroxybutanoic acid; (R)-3-Hydroxybutanoate; (S)-3-Hydroxybutanoyl-CoA; Maleic acid; Butanal; (S)-Acetoin; Propan-2-ol; Vinylacetyl-CoA; Glutaconyl-1-CoA; Butanoylphosphate; 2-Hydroxyglutarate; (R,R)-Butane-2,3-diol; (S,S)-Butane-2,3-diol; 2-Hydroxyglutaryl-CoA; (R)-3-Hydroxybutanoyl-CoA; (R)-3-((R)-3-Hydroxybutanoyloxy)butanoate; (S)-2-Acetolactate; 1-Butanol; Poly-beta-hydroxybutyrate; 3-Butynoate; 3-Butyn-1-al; 3-Butyn-1-ol; 4-Hydroxybutyryl-CoA; Methyl acetate; meso-2,3-Butanediol; Propane; Butane

Related pathways:
Glycolysis / Gluconeogenesis; Citrate cycle (TCA cycle); Alanine, aspartate and glutamate metabolism; Arginine and proline metabolism; Pyruvate metabolism; Vitamin B6 metabolism
